L-arginine biosynthesis in Maudiozyma saulgeensis

Class: Amino-acid biosynthesis. Proteins placed by automatic annotation (unreviewed entries).

Sub-pathway: L-arginine from L-ornithine and carbamoyl phosphate
Step 3 of 3: argininosuccinate lyase (EC 4.3.2.1). Genes: KASA_0P00803G (A0A1X7QZY9)
  2-(N(omega)-L-arginino)succinate = fumarate + L-arginine [RHEA:24020]

Sub-pathway: N(2)-acetyl-L-ornithine from L-glutamate
Step 1 of 4: amino-acid N-acetyltransferase (EC 2.3.1.1). Genes: KASA_0J00451G (A0A1X7R7U0)
  L-glutamate + acetyl-CoA = N-acetyl-L-glutamate + CoA + H(+) [RHEA:24292]
Step 1 of 4: amino-acid N-acetyltransferase (EC 2.3.1.1); glutamate N-acetyltransferase (EC 2.3.1.35). Genes: KASA_0G02046G (A0A1X7RAU6)
  L-glutamate + acetyl-CoA = N-acetyl-L-glutamate + CoA + H(+) [RHEA:24292]
  N(2)-acetyl-L-ornithine + L-glutamate = N-acetyl-L-glutamate + L-ornithine [RHEA:15349]

Not placed at a step:
Other members. Genes: KASA_0O05467G (A0A1X7R363), KASA_0G00220G (A0A1X7R9U5), KASA_0D00781G (A0A1X7RBB3)
